A KEGG organism pathway
Organism: Gymnogyps californianus (California condor) (Eukaryotes > Animals > Birds > Accipitriformes)
Derived from the reference map by orthology, which does not show that the pathway is active here.

[Reaction sequence 1]
1. L-Glutamate => 4-Aminobutanoate. L-Glutamate <=> 4-Aminobutanoate + CO2 (R00261, EC 4.1.1.15). Catalysed by glutamate decarboxylase: GAD2 (127013025), GAD1 (127018469).
2. 4-Aminobutanoate <=> Succinate semialdehyde. 4-Aminobutanoate + 2-Oxoglutarate <=> Succinate semialdehyde + L-Glutamate (R01648, EC 2.6.1.19). Catalysed by 4-aminobutyrate aminotransferase / (S)-3-amino-2-methylpropionate transaminase: ABAT (127022417).
3. Succinate semialdehyde => Succinate. Succinate semialdehyde + NAD+ + H2O <=> Succinate + NADH + H+ (R00713, EC 1.2.1.24). Catalysed by succinate-semialdehyde dehydrogenase: ALDH5A1 (127013459).

[Reaction sequence 2 (genes listed for only part of it)]
1. Acetyl-CoA <=> Acetoacetyl-CoA. 2 Acetyl-CoA <=> CoA + Acetoacetyl-CoA (R00238, EC 2.3.1.9). Catalysed by acetyl-CoA C-acetyltransferase: ACAT2 (127014337), ACAT1 (127018520).
2. Acetoacetyl-CoA + Acetyl-CoA => (S)-3-Hydroxy-3-methylglutaryl-CoA. (S)-3-Hydroxy-3-methylglutaryl-CoA + CoA <=> Acetyl-CoA + H2O + Acetoacetyl-CoA (R01978, EC 2.3.3.10). Catalysed by hydroxymethylglutaryl-CoA synthase: HMGCS2 (127018911), HMGCS1 (127027425), 127028155.
3. (S)-3-Hydroxy-3-methylglutaryl-CoA => Acetoacetate + Acetyl-CoA. (S)-3-Hydroxy-3-methylglutaryl-CoA <=> Acetyl-CoA + Acetoacetate (R01360, EC 4.1.3.4). Catalysed by hydroxymethylglutaryl-CoA lyase: HMGCLL1 (127014713), HMGCL (127025050).
4. Acetoacetate <=> (R)-3-Hydroxybutanoate. (R)-3-Hydroxybutanoate + NAD+ <=> Acetoacetate + NADH + H+ (R01361, EC 1.1.1.30). Catalysed by 3-hydroxybutyrate dehydrogenase: BDH1 (127020231), 127020267.
5. From the product of step 3: Acetoacetate => Acetone. Reaction R01366. No gene is listed for this step.

[Further reactions]
Acetoacetate <=> Acetoacetyl-CoA. Succinyl-CoA + Acetoacetate <=> Succinate + Acetoacetyl-CoA (R00410, EC 2.8.3.5). Catalysed by 3-oxoacid CoA-transferase: OXCT1 (127027290), 127029289.
Acetoacetate => Acetoacetyl-CoA. ATP + Acetoacetate + CoA <=> AMP + Diphosphate + Acetoacetyl-CoA (R01357, EC 6.2.1.16). Catalysed by acetoacetyl-CoA synthetase: AACS (127022743).
Butanoyl-CoA => Crotonoyl-CoA. Butanoyl-CoA + FAD <=> FADH2 + Crotonoyl-CoA (R01175, EC 1.3.8.1). Catalysed by butyryl-CoA dehydrogenase: ACADS (127022925).
Butanoic acid => Butanoyl-CoA. ATP + Butanoic acid + CoA <=> AMP + Diphosphate + Butanoyl-CoA (R01176, EC 6.2.1.2). Catalysed by medium-chain acyl-CoA synthetase: 127022251, 127022256, 127022333.
Crotonoyl-CoA <=> (S)-3-Hydroxybutanoyl-CoA. (S)-3-Hydroxybutanoyl-CoA <=> Crotonoyl-CoA + H2O (R03026, EC 4.2.1.17). Catalysed by enoyl-CoA hydratase: ECHS1 (127017821); enoyl-CoA hydratase / 3-hydroxyacyl-CoA dehydrogenase / 3,2-trans-enoyl-CoA isomerase: EHHADH (127020128); enoyl-CoA hydratase / long-chain 3-hydroxyacyl-CoA dehydrogenase: HADHA (127014690).
(S)-3-Hydroxybutanoyl-CoA <=> Acetoacetyl-CoA. (S)-3-Hydroxybutanoyl-CoA + NAD+ <=> Acetoacetyl-CoA + NADH + H+ (R01975, EC 1.1.1.35). Catalysed by 3-hydroxyacyl-CoA dehydrogenase: HADH (127015866); enoyl-CoA hydratase / 3-hydroxyacyl-CoA dehydrogenase / 3,2-trans-enoyl-CoA isomerase: EHHADH.
2-Oxoglutarate => 2-Hydroxyglutarate. 2-Hydroxyglutarate + FAD <=> 2-Oxoglutarate + FADH2 (R03534, EC 1.1.99.2). Catalysed by 2-hydroxyglutarate dehydrogenase: L2HGDH (127017062).

This pathway is Butanoate metabolism - Gymnogyps californianus (California condor).
KEGG pathway gcl00650
Class: Metabolism > Carbohydrate metabolism

[Modules complete in this genome]
GABA (gamma-Aminobutyrate) shunt (M00027)
